Organism: Parapedobacter luteus. Proteins placed by automatic annotation (unreviewed entries).

Member: ribonucleoside-diphosphate reductase (EC 1.17.4.1). Genes: SAMN05660226_00478 (A0A1T5A232), SAMN05660226_00477 (A0A1T5A363)
  a 2'-deoxyribonucleoside 5'-diphosphate + [thioredoxin]-disulfide + H2O = a ribonucleoside 5'-diphosphate + [thioredoxin]-dithiol [RHEA:23252]

Pathway: DNA replication (genetic information processing) in Parapedobacter luteus.
